Alternate Carbon Metabolism in Rhizobium lusitanum P1 7
Subsystem of EMBL GEMs Rhizobium lusitanum P1 7, a genome-scale metabolic model of Rhizobium lusitanum P1 7. It holds 119 reactions and 134 genes.
The model file names no subsystems; reactions are grouped by the subsystem or pathway that their identifiers have in BiGG, VMH, KEGG or MetaCyc, so a group may be only a fragment of its pathway.

1. 2-dehydro-D-gluconate reductase (NADH) (2DGLCNRx)
   H+ + Nicotinamide adenine dinucleotide - reduced + 2-Dehydro-D-gluconate => D-Gluconate + Nicotinamide adenine dinucleotide  (cytosol)
   Genes: WP_092573307.1

2. 5-dehydro-D-gluconate reductase (5DGLCNR), EC 1.1.1.69
   5-Dehydro-D-gluconate + H+ + Nicotinamide adenine dinucleotide phosphate - reduced <=> D-Gluconate + Nicotinamide adenine dinucleotide phosphate  (cytosol)
   Genes: WP_092574955.1

3. Gluconokinase (GNK), EC 2.7.1.12
   ATP + D-Gluconate => 6-Phospho-D-gluconate + ADP + H+  (cytosol)
   Genes: WP_037199003.1 or WP_047641288.1

4. 2-dehydro-D-gluconate reductase (NADPH) (2DGLCNRy), EC 1.1.1.215
   H+ + Nicotinamide adenine dinucleotide phosphate - reduced + 2-Dehydro-D-gluconate => D-Gluconate + Nicotinamide adenine dinucleotide phosphate  (cytosol)
   Genes: WP_092573307.1

5. 2hh24dd hydratase (2HH24DDH1)
   H2O + 2-Hydroxyhepta-2-4-dienedioate => 2,4-Dihydroxyhept-2-enedioate  (cytosol)

6. 2,4-dihydroxyhept-2-ene-1,7-dioic acid aldolase (DHEDAA), EC 4.1.2.52
   2,4-Dihydroxyhept-2-enedioate => Pyruvate + Succinic semialdehyde  (cytosol)
   Genes: WP_037195318.1

7. 2-dehydro-3-deoxy-6-phosphogalactonate aldolase (DDPGALA), EC 4.1.2.55
   2-Dehydro-3-deoxy-D-galactonate 6-phosphate <=> Glyceraldehyde 3-phosphate + Pyruvate  (cytosol)
   Genes: WP_092572959.1

8. Methylisocitrate lyase (MCITL2), EC 4.1.3.30
   Methylisocitrate <=> Pyruvate + Succinate  (cytosol)
   Genes: WP_004126075.1

9. Arabinose-5-phosphate isomerase (A5PISO), EC 5.3.1.13
   D-Ribulose 5-phosphate <=> D-Arabinose 5-phosphate  (cytosol)
   Genes: WP_037196391.1

10. N-acetylmuramate 6-phosphate hydrolase (ACM6PH), EC 4.2.1.126
   N-acetylmuramate 6-phosphate + H2O => N-Acetyl-D-glucosamine 6-phosphate + D-Lactate  (cytosol)
   Genes: WP_037192321.1

11. N-acetylglucosamine-6-phosphate deacetylase (AGDC), EC 3.5.1.25
   N-Acetyl-D-glucosamine 6-phosphate + H2O => Acetate + D-Glucosamine 6-phosphate  (cytosol)
   Genes: WP_092573116.1

12. Glucosamine-6-phosphate deaminase (G6PDA), EC 3.5.99.6
   D-Glucosamine 6-phosphate + H2O => D-Fructose 6-phosphate + Ammonium  (cytosol)
   Genes: WP_092576084.1

13. Mannose-6-phosphate isomerase (MAN6PI), EC 5.3.1.8
   D-Mannose 6-phosphate <=> D-Fructose 6-phosphate  (cytosol)
   Genes: WP_092573094.1

14. Sorbitol-6-phosphate dehydrogenase (SBTPD), EC 1.1.1.140
   Nicotinamide adenine dinucleotide + D-Sorbitol 6-phosphate <=> D-Fructose 6-phosphate + H+ + Nicotinamide adenine dinucleotide - reduced  (cytosol)
   Genes: WP_037192459.1

15. N-acetylmannosamine 6-phosphate epimerase (AMANAPEr), EC 5.1.3.9
   N-Acetyl-D-mannosamine 6-phosphate <=> N-Acetyl-D-glucosamine 6-phosphate  (cytosol)
   Genes: WP_037197651.1

16. N-Acetylneuraminate lyase (ACNML), EC 4.1.3.3
   N-Acetylneuraminate => N-Acetyl-D-mannosamine + Pyruvate  (cytosol)

17. N-acetyl-D-mannosamine kinase (AMANK), EC 2.7.1.60
   N-Acetyl-D-mannosamine + ATP => N-Acetyl-D-mannosamine 6-phosphate + ADP + H+  (cytosol)
   Genes: WP_092573131.1

18. Adenosine hydrolase (ADNUC), EC 3.2.2.8
   Adenosine + H2O => Adenine + D-Ribose  (cytosol)
   Genes: WP_092577300.1

19. Ribokinase (RBK), EC 2.7.1.15
   ATP + D-Ribose => ADP + H+ + Alpha-D-Ribose 5-phosphate  (cytosol)
   Genes: WP_037192177.1 or WP_092577579.1

20. Phosphopentomutase (PPM), EC 5.4.2, 5.4.2.2, 5.4.2.7
   Alpha-D-Ribose 1-phosphate <=> Alpha-D-Ribose 5-phosphate  (cytosol)
   Genes: WP_047555315.1 or WP_092575968.1

21. Alcohol dehydrogenase (methanol) (ALCD1), EC 1.1.1.244
   Methanol + Nicotinamide adenine dinucleotide <=> Formaldehyde + H+ + Nicotinamide adenine dinucleotide - reduced  (cytosol)
   Genes: WP_092573262.1

22. Alcohol dehydrogenase (glycerol) (ALCD19), EC 1.1.1.72
   D-Glyceraldehyde + H+ + Nicotinamide adenine dinucleotide - reduced <=> Glycerol + Nicotinamide adenine dinucleotide  (cytosol)
   Genes: WP_037202286.1 or WP_092574186.1 or WP_092576823.1

23. Glycerol kinase (GLYK), EC 2.7.1.30
   ATP + Glycerol => ADP + Glycerol 3-phosphate + H+  (cytosol)
   Genes: WP_037199475.1 or WP_092575804.1

24. Glycerol-3-phosphate dehydrogenase (NADP) (G3PD2), EC 1.1.1.94
   Glycerol 3-phosphate + Nicotinamide adenine dinucleotide phosphate <=> Dihydroxyacetone phosphate + H+ + Nicotinamide adenine dinucleotide phosphate - reduced  (cytosol)
   Genes: WP_092573193.1

25. L-fuculose 1-phosphate aldolase (FCLPA), EC 4.1.2.17
   L-Fuculose 1-phosphate <=> Dihydroxyacetone phosphate + L-Lactaldehyde  (cytosol)
   Genes: WP_051963631.1 or WP_086005394.1

26. Rhamnulose-1-phosphate aldolase (RMPA), EC 4.1.2.19
   L-Rhamnulose 1-phosphate <=> Dihydroxyacetone phosphate + L-Lactaldehyde  (cytosol)
   Genes: WP_092574597.1

27. Lactaldehyde dehydrogenase (LCADi), EC 1.2.1.22
   H2O + L-Lactaldehyde + Nicotinamide adenine dinucleotide => 2 H+ + L-Lactate + Nicotinamide adenine dinucleotide - reduced  (cytosol)
   Genes: WP_028753517.1 or WP_037192604.1 or WP_037197712.1 or WP_037202286.1 or WP_037202882.1

28. Lacaldehyde reductase (S-propane-1,2-diol forming) (LCARS), EC 1.1.1.77
   H+ + L-Lactaldehyde + Nicotinamide adenine dinucleotide - reduced <=> (S)-Propane-1,2-diol + Nicotinamide adenine dinucleotide  (cytosol)
   Genes: WP_092573262.1 or WP_092574573.1

29. Glycerol-3-phosphatase (G3PT), EC 3.1.3.21
   Glycerol 3-phosphate + H2O => Glycerol + Phosphate  (cytosol)
   Genes: WP_047555367.1

30. Alcohol dehydrogenase (butanol) (ALCD4), EC 1.1.1, 1.1.1.-
   Nicotinamide adenine dinucleotide + Butanol <=> Butanal + H+ + Nicotinamide adenine dinucleotide - reduced  (cytosol)
   Genes: WP_092573262.1 or WP_092574186.1

31. Aldehyde dehydrogenase (butanal, NAD) (ALDD4)
   Butanal + H2O + Nicotinamide adenine dinucleotide => Butyrate (n-C4:0) + 2 H+ + Nicotinamide adenine dinucleotide - reduced  (cytosol)
   Genes: WP_028753517.1 or WP_037202882.1

32. Aldehyde dehydrogenase (phenylacetaldehyde, NAD) (ALDD19xr), EC 1.2.1.5
   H2O + Nicotinamide adenine dinucleotide + Phenylacetaldehyde <=> 2 H+ + Nicotinamide adenine dinucleotide - reduced + Phenylacetic acid  (cytosol)
   Genes: WP_037200250.1 or WP_092575643.1

33. Aldehyde dehydrogenase (propanal, NADP) (ALDD3y)
   H2O + Nicotinamide adenine dinucleotide phosphate + Propanal => 2 H+ + Nicotinamide adenine dinucleotide phosphate - reduced + Propionate (n-C3:0)  (cytosol)
   Genes: WP_037192604.1

34. Acetate-CoA ligase (ADP-forming) (ACCOAL), EC 6.2.1.13
   ATP + Coenzyme A + Propionate (n-C3:0) => ADP + Phosphate + Propanoyl-CoA  (cytosol)
   Genes: WP_037195645.1

35. 2-methylcitrate synthase (MCITS), EC 2.3.3.5
   H2O + Oxaloacetate + Propanoyl-CoA => 2-Methylcitrate + Coenzyme A + H+  (cytosol)

36. 2-methylcitrate dehydratase (MCITD), EC 4.2.1.79
   2-Methylcitrate => Cis-2-Methylaconitate + H2O  (cytosol)

37. 2-methylisocitrate dehydratase (MICITDr), EC 4.2.1.99
   Cis-2-Methylaconitate + H2O <=> Methylisocitrate  (cytosol)
   Genes: WP_092573180.1

38. Phosphate acetyltransferase (PTA2), EC 2.3.1.8
   Phosphate + Propanoyl-CoA => Coenzyme A + Propanoyl phosphate  (cytosol)

39. Propionate kinase (PPAKr), EC 2.7.2.15
   ADP + Propanoyl phosphate <=> ATP + Propionate (n-C3:0)  (cytosol)
   Genes: WP_037201419.1 or WP_047556260.1

40. Allantoate amidohydrolase (ALLTAMH), EC 3.5.3.9
   Allantoate + 2 H+ + 2 H2O => CO2 + 2 Ammonium + (-)-Ureidoglycolate  (cytosol)
   Genes: WP_037197939.1 or WP_037202961.1

41. Altronate hydrolase (ALTRH), EC 4.2.1.7
   D-Altronate => 2-Dehydro-3-deoxy-D-gluconate + H2O  (cytosol)
   Genes: WP_092576163.1

42. 2-dehydro-3-deoxygluconokinase (DDGLK), EC 2.7.1.45
   2-Dehydro-3-deoxy-D-gluconate + ATP => 2-Dehydro-3-deoxy-D-gluconate 6-phosphate + ADP + H+  (cytosol)
   Genes: WP_092575903.1

43. L-fucose isomerase (ARABDI), EC 5.3.1.3
   D Arabinose <=> D-Ribulose  (cytosol)
   Genes: WP_092574432.1

44. L-arabinose isomerase (ARAI), EC 5.3.1.4
   L-Arabinose <=> L-Ribulose  (cytosol)

45. L-ribulokinase (L-ribulose) (RBK_L1), EC 2.7.1.16
   ATP + L-Ribulose => ADP + H+ + L-Ribulose 5-phosphate  (cytosol)
   Genes: WP_028753494.1 or WP_092574554.1

46. L-ribulose-phosphate 4-epimerase (RBP4E), EC 5.1.3.4
   L-Ribulose 5-phosphate <=> D-Xylulose 5-phosphate  (cytosol)
   Genes: WP_028753495.1

47. Arginine deiminase (ARGDr), EC 3.5.3.6
   L-Arginine + H2O => L-Citrulline + Ammonium  (cytosol)
   Genes: WP_047561964.1

48. 3,5-cyclic-nucleotide phosphodiesterase (CDGUNPD)
   H2O + Cyclic diguanosine monophosphate => H+ + 5-Phosphoguanylyl(3->5)guanosine  (cytosol)
   Genes: WP_037191729.1 or WP_037192500.1 or WP_037199211.1 or WP_047560233.1 or WP_051964050.1 or WP_092574711.1

49. Cytidine hydrolase (CYTDH), EC 3.2.2.8
   Cytidine + H2O => Cytosine + D-Ribose  (cytosol)
   Genes: WP_047556196.1 or WP_047556462.1 or WP_092577300.1

50. D(-)-tartrate dehydratase (DTARTD), EC 4.2.1.81
   D-tartrate => H2O + Oxaloacetate  (cytosol)
   Genes: WP_037202453.1 or WP_092574970.1

51. L-fucose isomerase (FCI), EC 5.3.1.3
   L-Fucose <=> L-fuculose  (cytosol)

52. L-fuculokinase (FCLK), EC 2.7.1.51
   ATP + L-fuculose => ADP + L-Fuculose 1-phosphate + H+  (cytosol)
   Genes: WP_092575227.1

53. Formyl-CoA Transferase (FORCT), EC 2.8.3.16
   Formyl-CoA + Oxalate <=> Formate + Oxalyl-CoA  (cytosol)
   Genes: WP_092574181.1 or WP_092575667.1

54. Glycerol-2-phosphate phosphatase (G2PP), EC 3.1.3.19
   Glycerol 2-phosphate + H2O => Glycerol + Phosphate  (cytosol)
   Genes: WP_092573437.1

55. Galactarate dehydratase (GALCTD), EC 4.2.1.42
   D-Galactarate => 5-Dehydro-4-deoxy-D-glucarate + H2O  (cytosol)
   Genes: WP_092575688.1

56. 5-dehydro-4-deoxyglucarate aldolase (GLCRAL), EC 4.1.2.20
   5-Dehydro-4-deoxy-D-glucarate => 2-Hydroxy-3-oxopropanoate + Pyruvate  (cytosol)
   Genes: WP_037195318.1

57. Hydroxypyruvate isomerase (HPYRI), EC 5.3.1.22
   Hydroxypyruvate <=> 2-Hydroxy-3-oxopropanoate  (cytosol)
   Genes: WP_092574267.1

58. Tartronate semialdehyde reductase (TRSARr), EC 1.1.1.60
   2-Hydroxy-3-oxopropanoate + H+ + Nicotinamide adenine dinucleotide - reduced <=> (R)-Glycerate + Nicotinamide adenine dinucleotide  (cytosol)
   Genes: WP_028753493.1 or WP_037195301.1 or WP_037199607.1

59. L-galactonate oxidoreductase (GALCTLO), EC 1.1.1.
   L-Galactonate + Nicotinamide adenine dinucleotide => H+ + Nicotinamide adenine dinucleotide - reduced + D-Tagaturonate  (cytosol)
   Genes: WP_092577646.1

60. Tagaturonate reductase (TAGURr), EC 1.1.1.58
   D-Altronate + Nicotinamide adenine dinucleotide <=> H+ + Nicotinamide adenine dinucleotide - reduced + D-Tagaturonate  (cytosol)
   Genes: WP_092577643.1

61. Galactonate dehydratase (GALCTND), EC 4.2.1.6
   D-Galactonate => 2-Dehydro-3-deoxy-D-galactonate + H2O  (cytosol)
   Genes: WP_037200032.1 or WP_092572959.1

62. 2-dehydro-3-deoxygalactonokinase (DDGALK), EC 2.7.1.58
   2-Dehydro-3-deoxy-D-galactonate + ATP => 2-Dehydro-3-deoxy-D-galactonate 6-phosphate + ADP + H+  (cytosol)
   Genes: WP_092572958.1

63. A-galactosidase (melibiose) (GALS3), EC 3.2.1.22
   H2O + Melibiose => D-Galactose + D-Glucose  (cytosol)
   Genes: WP_037192780.1 or WP_037192794.1

64. Galactokinase (GALKr), EC 2.7.1.6
   ATP + D-Galactose <=> ADP + Alpha-D-Galactose 1-phosphate + H+  (cytosol)

65. UDPglucose--hexose-1-phosphate uridylyltransferase (UGLT), EC 2.7.7.12
   Alpha-D-Galactose 1-phosphate + UDPglucose <=> D-Glucose 1-phosphate + UDPgalactose  (cytosol)

66. Phosphoglucomutase (PGMT), EC 5.4.2.5
   D-Glucose 1-phosphate <=> D-Glucose 6-phosphate  (cytosol)
   Genes: WP_047638876.1 or WP_092573497.1 or WP_092574507.1

67. Alpha,alpha-trehalose-phosphate synthase (UDP-forming) (TRE6PS), EC 2.4.1.15
   D-Glucose 6-phosphate + UDPglucose => H+ + Alpha,alpha'-Trehalose 6-phosphate + UDP  (cytosol)
   Genes: WP_092574452.1

68. Trehalose-phosphatase (TRE6PP), EC 3.1.3.12
   H2O + Alpha,alpha'-Trehalose 6-phosphate => Phosphate + Trehalose  (cytosol)
   Genes: WP_047556260.1 or WP_092574452.1

69. Alpha,alpha-trehalase (TREH), EC 3.2.1.28
   H2O + Trehalose => 2 D-Glucose  (cytosol)

70. Xylose isomerase (XYLI2), EC 5.3.1.5
   D-Glucose <=> D-Fructose  (cytosol)
   Genes: WP_047555288.1

71. Hexokinase (D-fructose:ATP) (HEX7), EC 2.7.1.4
   ATP + D-Fructose => ADP + D-Fructose 6-phosphate + H+  (cytosol)
   Genes: WP_037200225.1 or WP_092573501.1

72. UDPglucose 4-epimerase (UDPG4E), EC 5.1.3.2
   UDPglucose <=> UDPgalactose  (cytosol)
   Genes: WP_037191570.1 or WP_037191658.1 or WP_037195784.1 or WP_037198029.1 or WP_047638545.1 or WP_047641030.1 or WP_081670363.1 or WP_092575026.1 or WP_092577621.1

73. Glucuronate isomerase (D-glucuronate) (GUI1), EC 5.3.1.12
   D-Glucuronate <=> D-Fructuronate  (cytosol)

74. Mannonate oxidoreductase (MANAO), EC 1.1.1.57
   D-Mannonate + Nicotinamide adenine dinucleotide <=> D-Fructuronate + H+ + Nicotinamide adenine dinucleotide - reduced  (cytosol)
   Genes: WP_092573498.1

75. Hexokinase (D-mannose:ATP) (HEX4), EC 2.7.1.7
   ATP + D-Mannose => ADP + H+ + D-Mannose 6-phosphate  (cytosol)
   Genes: WP_092573501.1

76. Phosphomannomutase (PMANM), EC 5.4.2.8
   D-Mannose 1-phosphate <=> D-Mannose 6-phosphate  (cytosol)
   Genes: WP_092574507.1

77. Hydroxypyruvate reductase (NADH) (HPYRRx), EC 1.1.1.81
   H+ + Hydroxypyruvate + Nicotinamide adenine dinucleotide - reduced => (R)-Glycerate + Nicotinamide adenine dinucleotide  (cytosol)
   Genes: WP_037196518.1 or WP_037197473.1 or WP_092573307.1 or WP_092574957.1 or WP_092576484.1

78. Hydroxypyruvate reductase (NADPH) (HPYRRy), EC 1.1.1.81
   H+ + Hydroxypyruvate + Nicotinamide adenine dinucleotide phosphate - reduced => (R)-Glycerate + Nicotinamide adenine dinucleotide phosphate  (cytosol)
   Genes: WP_037197473.1 or WP_092573307.1

79. L-idonate 5-dehydrogenase (IDOND), EC 1.1.1.366
   5-Dehydro-D-gluconate + H+ + Nicotinamide adenine dinucleotide - reduced <=> L-Idonate + Nicotinamide adenine dinucleotide  (cytosol)
   Genes: WP_092574959.1

80. L-indonate 5-dehydrogenase (NADP) (IDOND2), EC 1.1.1.264
   5-Dehydro-D-gluconate + H+ + Nicotinamide adenine dinucleotide phosphate - reduced => L-Idonate + Nicotinamide adenine dinucleotide phosphate  (cytosol)
   Genes: WP_092574959.1

81. Ketoinositol reductase (INOSR)
   Myo-Inositol + Nicotinamide adenine dinucleotide phosphate <=> H+ + Nicotinamide adenine dinucleotide phosphate - reduced + 2-Inosose  (cytosol)
   Genes: WP_092573127.1 or WP_092575862.1

82. B-galactosidase (LACZ), EC 3.2.1.23
   H2O + Lactose => D-Galactose + D-Glucose  (cytosol)
   Genes: WP_092576786.1

83. B-galactosidase (LACZpp), EC 3.2.1.23
   H2O + Lactose => D-Galactose + D-Glucose  (periplasm)

84. Malate decarboxylating oxidoreductase (decarboxylating) (MALDDH), EC 1.1.1.83
   D-Malate + Nicotinamide adenine dinucleotide => CO2 + Nicotinamide adenine dinucleotide - reduced + Pyruvate  (cytosol)
   Genes: WP_037197469.1

85. Maltodextrin glucosidase (maltoheptaose) (MLTG5), EC 3.2.1.20
   H2O + Maltoheptaose => D-Glucose + Maltohexaose  (cytosol)
   Genes: WP_037199053.1

86. Maltodextrin glucosidase (maltohexaose) (MLTG4), EC 3.2.1.20
   H2O + Maltohexaose => D-Glucose + Maltopentaose  (cytosol)
   Genes: WP_037199053.1

87. Maltodextrin glucosidase (maltopentaose) (MLTG3), EC 3.2.1.74
   H2O + Maltopentaose => D-Glucose + Maltotetraose  (cytosol)
   Genes: WP_037199053.1

88. Maltodextrin glucosidase (maltotetraose) (MLTG2)
   H2O + Maltotetraose => D-Glucose + Maltotriose  (cytosol)
   Genes: WP_037199053.1

89. Maltodextrin glucosidase (maltotriose) (MLTG1), EC 3.2.1.20
   H2O + Maltotriose => D-Glucose + Maltose  (cytosol)
   Genes: WP_037199053.1

90. Methylmalonyl-CoA mutase (MMM2), EC 5.4.99.2
   Succinyl-CoA => (R)-Methylmalonyl-CoA  (cytosol)
   Genes: WP_081938758.1 or (WP_092572893.1 and WP_092572894.1)

91. Methylmalonyl-CoA epimerase (MME), EC 5.1.99.1
   (R)-Methylmalonyl-CoA <=> (S)-Methylmalonyl-CoA  (cytosol)
   Genes: WP_092576596.1

92. Methylmalonyl-CoA decarboxylase (MMCD), EC 4.1.1.9
   H+ + (S)-Methylmalonyl-CoA => CO2 + Propanoyl-CoA  (cytosol)

93. D-mannonate hydrolyase (MNNH), EC 4.2.1.8
   D-Mannonate => 2-Dehydro-3-deoxy-D-gluconate + H2O  (cytosol)
   Genes: WP_037192503.1 or WP_092574902.1

94. Ring 1,2-phenylacetyl-CoA epoxidase (NADPH) (PACCOAE)
   H+ + Nicotinamide adenine dinucleotide phosphate - reduced + O2 + Phenylacetyl-CoA => H2O + Nicotinamide adenine dinucleotide phosphate + Ring 1,2-epoxyphenylacetyl-CoA  (cytosol)

95. Ring 1,2-epoxyphenylacetyl-CoA isomerase (oxepin-CoA forming) (REPHACCOAI)
   Ring 1,2-epoxyphenylacetyl-CoA <=> 2-oxepin-2(3H)-ylideneacetyl-CoA  (cytosol)
   Genes: WP_092573336.1

96. Oxepin-CoA hydrolase/ 3-oxo-5,6-dehydrosuberyl-CoA semialdehyde dehydrogenase (NADP+) (OXCOAHDH)
   2-oxepin-2(3H)-ylideneacetyl-CoA + 2 H2O + Nicotinamide adenine dinucleotide phosphate => 3-oxo-5,6-dehydrosuberyl-CoA + 2 H+ + Nicotinamide adenine dinucleotide phosphate - reduced  (cytosol)
   Genes: WP_047555267.1

97. 3-oxo-5,6-dehydrosuberyl-CoA thiolase (OXDHCOAT), EC 2.3.1.223
   3-oxo-5,6-dehydrosuberyl-CoA + Coenzyme A => 2,3-dehydroadipyl-CoA + Acetyl-CoA  (cytosol)
   Genes: WP_037192873.1 and WP_092573336.1

98. 2,3-dehydroadipyl-CoA hydratase (DHACOAH), EC 4.2.1.17
   2,3-dehydroadipyl-CoA + H2O <=> (3S)-3-Hydroxyadipyl-CoA  (cytosol)
   Genes: WP_047558403.1 or WP_047638896.1

99. 3-hydroxyadipyl-CoA dehydrogenase (NAD+) (HADPCOADH3), EC 1.1.1.35
   (3S)-3-Hydroxyadipyl-CoA + Nicotinamide adenine dinucleotide <=> H+ + Nicotinamide adenine dinucleotide - reduced + 3-Oxoadipyl-CoA  (cytosol)

100. Phosphoglycolate phosphatase (PGLYCP), EC 3.1.3.18
   2-Phosphoglycolate + H2O => Glycolate + Phosphate  (cytosol)
   Genes: WP_037200128.1 or WP_037202444.1 or WP_092572962.1

101. Glycolate oxidase (GLYCTO2)
   Glycolate + Ubiquinone-8 => Glyoxylate + Ubiquinol-8  (cytosol)
   Genes: WP_047561094.1 and WP_092572972.1 and WP_092572974.1

102. Glycolate oxidase (GLYCTO3)
   Glycolate + Menaquinone 8 => Glyoxylate + Menaquinol 8  (cytosol)
   Genes: WP_047561094.1 and WP_092572972.1 and WP_092572974.1

103. Glycolate oxidase (GLYCTO4)
   2-Demethylmenaquinone 8 + Glycolate => 2-Demethylmenaquinol 8 + Glyoxylate  (cytosol)
   Genes: WP_047561094.1 and WP_092572972.1 and WP_092572974.1

104. Phosphopentomutase 2 (deoxyribose) (PPM2), EC 5.4.2.7
   2-Deoxy-D-ribose 1-phosphate <=> 2-Deoxy-D-ribose 5-phosphate  (cytosol)
   Genes: WP_092575968.1

105. Deoxyribose-phosphate aldolase (DRPA), EC 4.1.2.4
   2-Deoxy-D-ribose 5-phosphate => Acetaldehyde + Glyceraldehyde 3-phosphate  (cytosol)
   Genes: WP_037200384.1

106. Aldehyde dehydrogenase (acetaldehyde, NAD) (ALDD2x), EC 1.2.1.5
   Acetaldehyde + H2O + Nicotinamide adenine dinucleotide => Acetate + 2 H+ + Nicotinamide adenine dinucleotide - reduced  (cytosol)
   Genes: WP_028753517.1 or WP_037192604.1 or WP_037197643.1 or WP_037197691.1 or WP_037197712.1 or WP_037202882.1 or WP_092573208.1 or WP_092575853.1

107. Aldehyde dehydrogenase (acetaldehyde, NADP) (ALDD2y), EC 1.2.1.5
   Acetaldehyde + H2O + Nicotinamide adenine dinucleotide phosphate => Acetate + 2 H+ + Nicotinamide adenine dinucleotide phosphate - reduced  (cytosol)
   Genes: WP_037192604.1 or WP_037197471.1

108. L-rhamnose isomerase (RMI), EC 5.3.1.14
   L-Rhamnose <=> L-Rhamnulose  (cytosol)
   Genes: WP_037192457.1

109. Rhamnulokinase (RMK), EC 2.7.1.5
   ATP + L-Rhamnulose => ADP + H+ + L-Rhamnulose 1-phosphate  (cytosol)

110. Sucrose hydrolyzing enzyme (SUCR), EC 3.2.1.48
   H2O + Sucrose => D-Fructose + D-Glucose  (cytosol)
   Genes: WP_037199053.1

111. Uridine hydrolase (URIH), EC 3.2.2.3
   H2O + Uridine => D-Ribose + Uracil  (cytosol)
   Genes: WP_047556196.1 or WP_047556462.1 or WP_092577300.1

112. Xylose isomerase (XYLI1), EC 5.3.1.5
   D-Xylose <=> D-Xylulose  (cytosol)
   Genes: WP_047555288.1

113. Xylulokinase (XYLK), EC 2.7.1.17
   ATP + D-Xylulose => ADP + H+ + D-Xylulose 5-phosphate  (cytosol)
   Genes: WP_028753494.1 or WP_092573479.1 or WP_092574554.1 or WP_092577628.1

114. L-xylulokinase (XYLK2), EC 2.7.1.53
   ATP + L-Xylulose => ADP + H+ + L-Xylulose 5-phosphate  (cytosol)
   Genes: WP_028753494.1 or WP_092577639.1

115. L-xylulose 5-phosphate 3-epimerase (X5PL3E), EC 5.1.3.22
   L-Xylulose 5-phosphate => L-Ribulose 5-phosphate  (cytosol)
   Genes: WP_028753495.1

116. Gamma-glutamyl-gamma aminobutyric acid dehydrogenase (GGGABADr), EC 1.2.1.-
   Gamma-glutamyl-gamma-butyraldehyde + H2O + Nicotinamide adenine dinucleotide phosphate <=> Gamma-glutamyl-gamma aminobutyric acid + 2 H+ + Nicotinamide adenine dinucleotide phosphate - reduced  (cytosol)
   Genes: WP_037197712.1 or WP_092573208.1

117. Gamma-glutamyl-gamma-aminobutyric acid hydrolase (GGGABAH), EC 3.5.1.94
   Gamma-glutamyl-gamma aminobutyric acid + H2O => 4-Aminobutanoate + L-Glutamate  (cytosol)
   Genes: WP_092573473.1

118. Gamma glutamyl putrescine synthase (GGPTRCS), EC 6.3.1.11
   ATP + L-Glutamate + Putrescine => ADP + Gamma-glutamyl-putrescine + H+ + Phosphate  (cytosol)
   Genes: WP_037197826.1 or WP_092575592.1

119. Gamma glutamyl putrescine oxidase (GGPTRCO)
   Gamma-glutamyl-putrescine + H2O + O2 => Gamma-glutamyl-gamma-butyraldehyde + Hydrogen peroxide + Ammonium  (cytosol)
   Genes: WP_037197828.1